Phytohormone action > gibberellin > modification and degradation > gibberellin 2-oxidase (Ga2-Ox)
Chenopodium quinoa, MapMan bin assignment (PLAZA 5.0)

Identifier: 11.6.3.4
Parent bin: Phytohormone action > gibberellin > modification and degradation

Genes assigned to this bin (3):
- AUR62024597
- LOC110734238 (gibberellin 2-beta-dioxygenase 2-like)
- LOC110712191 (gibberellin 2-beta-dioxygenase-like)
